Polyprenyl Metabolism in Agrococcus baldri IAM 15147
Subsystem of EMBL GEMs Agrococcus baldri IAM 15147, a genome-scale metabolic model of Agrococcus baldri IAM 15147. It holds 4 reactions and 1 gene.
The model file names no subsystems; reactions are grouped by the subsystem or pathway that their identifiers have in BiGG, VMH, KEGG or MetaCyc, so a group may be only a fragment of its pathway.

reaction | equation | compartment | EC | gene rule | PMID
DCPDPS | Farnesyl diphosphate + 7 Isopentenyl diphosphate -> 7 Diphosphate + (E,E,E,E,E,E,E,Z,Z) Decaprenyl diphosphate | cytosol | - | - | -
UDPDPS2 | Isopentenyl diphosphate + (E,E,E,E,E,E,E,Z,Z) Decaprenyl diphosphate -> Diphosphate + Undecaprenyl diphosphate | cytosol | - | WP_092919001.1 | -
DPPS: Decaprenyl synthase | Farnesyl diphosphate + 7 Isopentenyl diphosphate -> 7 Diphosphate + All trans Decaprenyl diphosphate | cytosol | 2.5.1.91 | - | -
UDPDPS: Undecaprenyl-diphosphate synthase | Isopentenyl diphosphate + All trans Decaprenyl diphosphate -> Diphosphate + Undecaprenyl diphosphate | cytosol | - | WP_092919001.1 | -